# Protein homeostasis > ubiquitin-proteasome system > ubiquitin-fold protein conjugation > RUB/NEDD8 conjugation (neddylation) > RUB ligase E3 activities > RUB ligase E3 protein (DCN1)

Organism: Asparagus officinalis
Source: MapMan bin assignment (PLAZA 5.0)

Genes assigned to this bin (1):
- evm.TU.AsparagusV1_03.2719.V1.1

Identifier: 19.2.2.3.4.2
Parent bin: Protein homeostasis > ubiquitin-proteasome system > ubiquitin-fold protein conjugation > RUB/NEDD8 conjugation (neddylation) > RUB ligase E3 activities
